2487074.3 (emmamglass/ProbioticsAndWomensHealth): Glycolysis / Gluconeogenesis
Organism: Kaistella daneshvariae
25 reactions and 30 genes.
The model file names no subsystems; reactions are grouped by the subsystem or pathway that their identifiers have in BiGG, VMH, KEGG or MetaCyc, so a group may be only a fragment of its pathway.
The model names genes by KEGG entries, such as fba:FIC_02513. These are probably homologs, not this organism's own genes.

1. ATP:alpha-D-glucose 6-phosphotransferase, EC 2.7.1.1, 2.7.1.2
   ALPHA-D-GLUCOSE + ATP <-> 6-O-phosphonato-alpha-D-glucopyranose + ADP + H+  (cytosol)
   Genes: fba:FIC_02513 or fba:FIC_01474 or myl:C3E77_01360

2. RXN-6182, EC 5.3.1.9
   6-O-phosphonato-alpha-D-glucopyranose <-> 6-O-phosphonato-beta-D-fructofuranose  (cytosol)
   Genes: chrz:CO230_00590

3. D-fructose 1,6-diphosphatase, EC 3.1.3.11
   H2O + 1,6-di-O-phosphonato-beta-D-fructofuranose <-> Phosphate + 6-O-phosphonato-beta-D-fructofuranose  (cytosol)
   Genes: fba:FIC_01896

4. 6-phosphofructokinase, EC 2.7.1.11
   ATP + 6-O-phosphonato-beta-D-fructofuranose <-> ADP + H+ + 1,6-di-O-phosphonato-beta-D-fructofuranose  (cytosol)
   Genes: chrz:CO230_08065

5. 1,6-Diphosphofructose aldolase, EC 4.1.2.13
   1,6-di-O-phosphonato-beta-D-fructofuranose <-> Glycerone-phosphate + Glyceraldehyde3-phosphate  (cytosol)
   Genes: ctak:4412677_01535

6. Triosephosphate Isomerase, EC 5.3.1.1
   Glyceraldehyde3-phosphate <-> Glycerone-phosphate  (cytosol)
   Genes: cnk:EG343_22220

7. 3-phosphoglyceraldehyde dehydrogenase, EC 1.2.1.12, 1.2.1.59
   NAD + Phosphate + Glyceraldehyde3-phosphate <-> 1,3-Bisphospho-D-glycerate + NADH + H+  (cytosol)
   Genes: fba:FIC_00681

8. 3-PGK, EC 2.7.2.3
   3-Phosphoglycerate + ATP <-> ADP + 1,3-Bisphospho-D-glycerate  (cytosol)
   Genes: ctak:4412677_01646

9. Glucokinase, EC 2.7.1.1, 2.7.1.2
   beta-D-Glucose + ATP <-> beta-D-Glucose 6-phosphate + ADP + H+  (cytosol)
   Genes: fba:FIC_02513 or fba:FIC_01474 or myl:C3E77_01360

10. Glucose-6-Phosphate Isomerase, EC 5.1.3.15, 5.3.1.9
   D-glucose-6-phosphate <-> beta-D-Glucose 6-phosphate  (cytosol)
   Genes: chrz:CO230_00590

11. Glucose-6-Phosphate Isomerase, EC 5.3.1.9
   beta-D-Glucose 6-phosphate <-> D-fructose-6-phosphate  (cytosol)
   Genes: chrz:CO230_00590

12. Enzyme N6-(Dihydrolipoyl)Lysine:Nad+ Oxidoreductase; Dihydrolipoyl Dehydrogenase, EC 1.8.1.4
   Dihydrolipoamide-E + NAD <-> Enzyme N6-(lipoyl)lysine + NADH + H+  (cytosol)
   Genes: fba:FIC_01048 or fba:FIC_01592

13. ATP:oxaloacetate carboxy-lyase (transphosphorylating), EC 4.1.1.49
   ATP + Oxaloacetate <-> ADP + CO2 + Phosphoenolpyruvate  (cytosol)
   Genes: chrz:CO230_10720

14. ATP:pyruvate 2-O-phosphotransferase, EC 2.7.1.40
   ADP + Phosphoenolpyruvate + H+ <-> ATP + Pyruvate  (cytosol)
   Genes: fba:FIC_02294

15. pyruvate dehydrogenase E1 component alpha subunit, EC 1.2.4.1, 2.2.1.6, 4.1.1.1
   TPP + Pyruvate + H+ -> 2-Hydroxyethyl-ThPP + CO2  (cytosol)
   Genes: chrz:CO230_05240 or chrz:CO230_07990

16. 2-(alpha-Hydroxyethyl)thiamine diphosphate:lipoamide, EC 1.2.4.1
   Lipoamide + 2-Hydroxyethyl-ThPP <-> TPP + S-Acetyldihydrolipoamide  (cytosol)
   Genes: chrz:CO230_05240 or chrz:CO230_07990

17. DIHYDLIPACETRANS-RXN, EC 2.3.1.12
   Acetyl-CoA + Dihydrolipoamide <-> CoA + S-Acetyldihydrolipoamide  (cytosol)
   Genes: fba:FIC_01401

18. 14-3-2-protein, EC 4.2.1.11
   2-Phospho-D-glycerate <-> H2O + Phosphoenolpyruvate  (cytosol)
   Genes: chrz:CO230_02055

19. Gtp:Oxaloacetate Carboxy-Lyase (Adding Gtp;Phosphoenolpyruvate-Forming), EC 4.1.1.32
   Oxaloacetate + GTP <-> CO2 + GDP + Phosphoenolpyruvate  (cytosol)
   Genes: tbz:BK011_03200

20. ALCOHOL-DEHYDROG-RXN, EC 1.1.1.1, 1.1.1.71
   Ethanol + NAD <-> NADH + H+ + Acetaldehyde  (cytosol)
   Genes: msal:DSM43276_04508 or brl:BZG35_12830

21. Aldehyde Dehydrogenase, Putative (Aldh), EC 1.2.1.3, 1.2.1.5
   H2O + NAD + Acetaldehyde <-> NADH + Acetate + 2 H+  (cytosol)
   Genes: sld:T261_0279 or fba:FIC_01836 or fba:FIC_01042 or chrz:CO230_07190

22. Acetyl-Coa Synthetase, EC 6.2.1.1
   ATP + CoA + Acetate -> PPi + AMP + Acetyl-CoA + H+  (cytosol)
   Genes: fba:FIC_01006

23. Itp:Oxaloacetate Carboxy-Lyase (Adding Itp; Phosphoenolpyruvate-Forming), EC 4.1.1.32
   Oxaloacetate + ITP -> CO2 + Phosphoenolpyruvate + IDP  (cytosol)
   Genes: tbz:BK011_03200

24. Phosphoglucomutase, EC 5.4.2.2, 5.4.2.5
   Glucose-1-phosphate <-> D-glucose-6-phosphate  (cytosol)
   Genes: scou:SCORR_v1c07590 or chrz:CO230_05105

25. 2-Phospho-D-glycerate 2,3-phosphomutase, EC 5.4.2.1, 5.4.2.11, 5.4.2.12
   3-Phosphoglycerate <-> 2-Phospho-D-glycerate  (cytosol)
   Genes: fba:FIC_01327 or axl:AXY_12910

Genes: fba:FIC_02513, fba:FIC_01474, myl:C3E77_01360, chrz:CO230_05240, chrz:CO230_07990, ctak:4412677_01535, fba:FIC_02294, fba:FIC_01048, fba:FIC_01592, chrz:CO230_10720, msal:DSM43276_04508, brl:BZG35_12830, sld:T261_0279, fba:FIC_01836, fba:FIC_01042, chrz:CO230_07190, chrz:CO230_00590, fba:FIC_01401, fba:FIC_00681, fba:FIC_01896, chrz:CO230_02055, ctak:4412677_01646, tbz:BK011_03200, scou:SCORR_v1c07590, chrz:CO230_05105, fba:FIC_01327, axl:AXY_12910, cnk:EG343_22220, fba:FIC_01006, chrz:CO230_08065